EMBL GEMs Woodsholea maritima DSM 17123: Lysine biosynthesis
Organism: Woodsholea maritima DSM 17123
3 reactions and 2 genes.
The model file names no subsystems; reactions are grouped by the subsystem or pathway that their identifiers have in BiGG, VMH, KEGG or MetaCyc, so a group may be only a fragment of its pathway.

1. L-2,3,4,5-tetrahydrodipicolinate N2-acetyltransferase, EC 2.3.1.89
   Acetyl-CoA + H2O + 2,3,4,5-Tetrahydrodipicolinate -> CoA + N-Acetyl-L-2-amino-6-oxopimelate  (cytosol)
   Genes: WP_019959664.1

2. E N-acetyl-L,L-diaminopimelate aminotransferase, EC 2.6.1.-
   L-Glutamate + N-Acetyl-L-2-amino-6-oxopimelate <-> 2-Oxoglutarate + N6-Acetyl-LL-2,6-diaminoheptanedioate  (cytosol)
   Genes: WP_019959923.1

3. N-acetyl-L,L-diaminopimelate deacetylase, EC 3.5.1.47
   H2O + N6-Acetyl-LL-2,6-diaminoheptanedioate <-> LL-2,6-Diaminoheptanedioate + Acetate  (cytosol)